# Valine, leucine and isoleucine biosynthesis - Thermochaetoides thermophila
KEGG pathway cthr00290
Organism: Thermochaetoides thermophila (Eukaryotes > Fungi > Ascomycetes > Sordariomycetes)
Derived from the reference map by orthology, which does not show that the pathway is active here.
Class: Metabolism > Amino acid metabolism

[Valine/isoleucine biosynthesis, pyruvate => valine / 2-oxobutanoate => isoleucine (module M00019, complete in this genome)]
1. Pyruvate => (S)-2-Acetolactate. (S)-2-Acetolactate + CO2 <=> 2 Pyruvate (R00226, EC 2.2.1.6). Catalysed by acetolactate synthase I/II/III large subunit: CTHT_0031330; acetolactate synthase I/III small subunit: CTHT_0008710.
2. (S)-2-Acetolactate <=> 3-Hydroxy-3-methyl-2-oxobutanoic acid (R05071, EC 1.1.1.86). Catalysed by ketol-acid reductoisomerase: CTHT_0051680.
3. 3-Hydroxy-3-methyl-2-oxobutanoic acid <=> (R)-2,3-Dihydroxy-3-methylbutanoate. (R)-2,3-Dihydroxy-3-methylbutanoate + NADP+ <=> 3-Hydroxy-3-methyl-2-oxobutanoic acid + NADPH + H+ (R04440, EC 1.1.1.86). Catalysed by ketol-acid reductoisomerase: CTHT_0051680.
Alternative to steps 2-3: (S)-2-Acetolactate => (R)-2,3-Dihydroxy-3-methylbutanoate. (R)-2,3-Dihydroxy-3-methylbutanoate + NADP+ <=> (S)-2-Acetolactate + NADPH + H+ (R04439, EC 1.1.1.86). Catalysed by ketol-acid reductoisomerase: CTHT_0051680.
4. (R)-2,3-Dihydroxy-3-methylbutanoate => 3-Methyl-2-oxobutanoic acid. (R)-2,3-Dihydroxy-3-methylbutanoate <=> 3-Methyl-2-oxobutanoic acid + H2O (R04441, EC 4.2.1.9). Catalysed by dihydroxy-acid dehydratase: CTHT_0072480, CTHT_0068400.
5. 3-Methyl-2-oxobutanoic acid => L-Valine. L-Valine + 2-Oxoglutarate <=> 3-Methyl-2-oxobutanoic acid + L-Glutamate (R01214, EC 2.6.1.42). Catalysed by branched-chain amino acid aminotransferase: CTHT_0042870, CTHT_0055720, CTHT_0062930.
6. New starting compound: 2-Oxobutanoate => (S)-2-Aceto-2-hydroxybutanoate. Pyruvate + 2-Oxobutanoate <=> (S)-2-Aceto-2-hydroxybutanoate + CO2 (R08648, EC 2.2.1.6). Catalysed by acetolactate synthase I/II/III large subunit: CTHT_0031330; acetolactate synthase I/III small subunit: CTHT_0008710.
7. (S)-2-Aceto-2-hydroxybutanoate <=> (R)-3-Hydroxy-3-methyl-2-oxopentanoate (R05069, EC 1.1.1.86). Catalysed by ketol-acid reductoisomerase: CTHT_0051680.
8. (R)-3-Hydroxy-3-methyl-2-oxopentanoate <=> (R)-2,3-Dihydroxy-3-methylpentanoate. (R)-2,3-Dihydroxy-3-methylpentanoate + NADP+ <=> (R)-3-Hydroxy-3-methyl-2-oxopentanoate + NADPH + H+ (R05068, EC 1.1.1.86). Catalysed by ketol-acid reductoisomerase: CTHT_0051680.
9. (R)-2,3-Dihydroxy-3-methylpentanoate => (S)-3-Methyl-2-oxopentanoic acid. (R)-2,3-Dihydroxy-3-methylpentanoate <=> (S)-3-Methyl-2-oxopentanoic acid + H2O (R05070, EC 4.2.1.9). Catalysed by dihydroxy-acid dehydratase: CTHT_0072480, CTHT_0068400.
10. (S)-3-Methyl-2-oxopentanoic acid => L-Isoleucine. L-Isoleucine + 2-Oxoglutarate <=> (S)-3-Methyl-2-oxopentanoic acid + L-Glutamate (R02199, EC 2.6.1.42). Catalysed by branched-chain amino acid aminotransferase: CTHT_0042870, CTHT_0055720, CTHT_0062930.

[Leucine biosynthesis, 2-oxoisovalerate => 2-oxoisocaproate (module M00432, partly present)]
1. 3-Methyl-2-oxobutanoic acid + Acetyl-CoA => alpha-Isopropylmalate. alpha-Isopropylmalate + CoA <=> Acetyl-CoA + 3-Methyl-2-oxobutanoic acid + H2O (R01213, EC 2.3.3.13). Catalysed by 2-isopropylmalate synthase: CTHT_0012270.
2. alpha-Isopropylmalate <=> (2R,3S)-3-Isopropylmalate. alpha-Isopropylmalate <=> 2-Isopropylmaleate + H2O (R03968, EC 4.2.1.33). Catalysed by 3-isopropylmalate dehydratase: CTHT_0030240. Then: (2R,3S)-3-Isopropylmalate <=> 2-Isopropylmaleate + H2O (R04001, EC 4.2.1.33). Catalysed by 3-isopropylmalate dehydratase: CTHT_0030240.
3. (2R,3S)-3-Isopropylmalate => 4-Methyl-2-oxopentanoate. Reaction R04426 then R01652. No gene is listed for this step.

[Further reactions]
L-Threonine => 2-Oxobutanoate. L-Threonine <=> 2-Oxobutanoate + Ammonia (R00996, EC 4.3.1.19). Catalysed by threonine dehydratase: CTHT_0048140, CTHT_0051690; L-serine/L-threonine ammonia-lyase: CTHT_0061490.
L-Leucine <=> 4-Methyl-2-oxopentanoate. L-Leucine + 2-Oxoglutarate <=> 4-Methyl-2-oxopentanoate + L-Glutamate (R01090, EC 2.6.1.42). Catalysed by branched-chain amino acid aminotransferase: CTHT_0042870, CTHT_0055720, CTHT_0062930.

[Compounds on the reference map, across all species]
Pyruvate; Acetyl-CoA; 2-Oxobutanoate; L-Leucine; 3-Methyl-2-oxobutanoic acid; L-Valine; L-Threonine; 4-Methyl-2-oxopentanoate; L-Isoleucine; (S)-3-Methyl-2-oxopentanoic acid; 2-Methylmaleate; alpha-Isopropylmalate; (R)-2-Methylmalate; 2-Isopropylmaleate; 3-Hydroxy-3-methyl-2-oxobutanoic acid; (2S)-2-Isopropyl-3-oxosuccinate; (R)-2,3-Dihydroxy-3-methylbutanoate; (2R,3S)-3-Isopropylmalate; (S)-2-Aceto-2-hydroxybutanoate; (R)-2,3-Dihydroxy-3-methylpentanoate; (S)-2-Acetolactate; D-erythro-3-Methylmalate; (R)-3-Hydroxy-3-methyl-2-oxopentanoate

[Modules complete in this genome]
Valine/isoleucine biosynthesis, pyruvate => valine / 2-oxobutanoate => isoleucine (M00019)
Isoleucine biosynthesis, threonine => 2-oxobutanoate => isoleucine (M00570)

[Related pathways]
Glycine, serine and threonine metabolism; Valine, leucine and isoleucine degradation; Pyruvate metabolism
